AMP biosynthesis via salvage pathway in Olleya namhaensis

Class: Purine metabolism. Proteins placed by automatic annotation (unreviewed entries).

Sub-pathway: AMP from ADP
Step 1 of 1: adenylate kinase (EC 2.7.4.3). Genes: adk (SAMN05443431_10241, A0A1I3KMG6)
  AMP + ATP = 2 ADP [RHEA:12973]
